7,8-dihydroneopterin triphosphate biosynthesis in Sanguibacter gelidistatuariae

Class: Cofactor biosynthesis. Proteins placed by automatic annotation (unreviewed entries).

Sub-pathway: 7,8-dihydroneopterin triphosphate from GTP
Step 1 of 1: GTP cyclohydrolase I (EC 3.5.4.16). Genes: folE (SAMN05216410_1204, A0A1G6HSX5)
  GTP + H2O = 7,8-dihydroneopterin 3'-triphosphate + formate + H(+) [RHEA:17473]
